S-adenosyl-L-methionine biosynthesis in Amedibacillus dolichus

Class: Amino-acid biosynthesis. Proteins placed by automatic annotation (unreviewed entries).

Sub-pathway: S-adenosyl-L-methionine from L-methionine
Step 1 of 1: methionine adenosyltransferase (EC 2.5.1.6). Genes: metK (DWZ83_09330, A0A415P2M5)
  L-methionine + ATP + H2O = S-adenosyl-L-methionine + phosphate + diphosphate [RHEA:21080]
